# Protein modification > phosphorylation > TKL protein kinase superfamily > receptor-like protein kinase (RLCK-X)

Organism: Tripterygium wilfordii
Source: MapMan bin assignment (PLAZA 5.0)

Genes assigned to this bin (4):
TWI32G1010, TWI12G0197, TWI18G0377, TWI34G0558

Identifier: 18.4.1.40
Parent bin: Protein modification > phosphorylation > TKL protein kinase superfamily
